Organism: Alkalihalophilus marmarensis DSM 21297. Proteins placed by automatic annotation (unreviewed entries).

Sub-pathway: sulfite from sulfate
Step 1 of 3: sulfate adenylyltransferase (EC 2.7.7.4). Genes: sat (A33I_05985, U6SU67)
  sulfate + ATP + H(+) = adenosine 5'-phosphosulfate + diphosphate [RHEA:18133]
Step 2 of 3: adenylyl-sulfate kinase (EC 2.7.1.25). Genes: cysC (A33I_05995, U6ST83)
  adenosine 5'-phosphosulfate + ATP = 3'-phosphoadenylyl sulfate + ADP + H(+) [RHEA:24152]

Sub-pathway: hydrogen sulfide from sulfite (NADPH route)
Step 1 of 1: assimilatory sulfite reductase (NADPH) (EC 1.8.1.2). Genes: cysI (A33I_08880, U6SQT1)
  hydrogen sulfide + 3 NADP(+) + 3 H2O = sulfite + 3 NADPH + 4 H(+) [RHEA:13801]

Pathway: hydrogen sulfide biosynthesis (sulfur metabolism) in Alkalihalophilus marmarensis DSM 21297.
